Lipoprotein biosynthesis (signal peptide cleavage) in Corynebacterium aurimucosum ATCC 700975

Class: Protein modification. Proteins placed by automatic annotation (unreviewed entries).

Other members. Genes: lspA (cauri_1649, C3PHD8)
